Na+-translocating Fd:NADH oxidoreductase in Nitrosospira multiformis ATCC 25196

Genome GCF_000196355.1 (Betaproteobacteria); 1 of 6 orthologous groups present.

- RnfB, Na+-translocating ferredoxin:NAD+ oxidoreductase RNF, RnfB subunit (COG2878; EC 7.2.1.2): NMUL_RS14085 (WP_011381984.1, 259 aa)
Not found in this genome: RnfA (COG4657), RnfC (COG4656), RnfD (COG4658), RnfE (COG4660), RnfG (COG4659)
